# DNA damage response > nucleotide excision repair (NER) > transcription-coupled nucleotide excision repair (TC-NER) > DNA repair protein (CSB/ERCC6)

Organism: Populus trichocarpa
Source: MapMan bin assignment (PLAZA 5.0)

Genes assigned to this bin (1):
- LOC7476928 (protein CHROMATIN REMODELING 8)

Identifier: 14.6.2.2
Parent bin: DNA damage response > nucleotide excision repair (NER) > transcription-coupled nucleotide excision repair (TC-NER)
